Organism: Alkalilimnicola ehrlichii MLHE-1, genome GCF_000014785.1 (Gammaproteobacteria); 14 of 16 orthologous groups of one pathway present.

- GltA, Citrate synthase (COG0372; EC 2.3.3.16): MLG_RS13165 (WP_011630337.1, 374 aa), MLG_RS13920 (WP_011630485.1, 432 aa)
  oxaloacetate + acetyl-CoA + H2O = citrate + CoA + H(+)
- AcnA, Aconitase A (COG1048; EC 4.2.1.3): MLG_RS07420 (WP_011629198.1, 914 aa), MLG_RS13160 (WP_011630336.1, 872 aa)
  citrate = D-threo-isocitrate
- AcnB, Aconitase B (COG1049; EC 4.2.1.3): MLG_RS07415 (WP_011629197.1, 859 aa)
  citrate = D-threo-isocitrate
- IcdM, Isocitrate dehydrogenase (COG2838; EC 1.1.1.42): MLG_RS05735 (WP_011628867.1, 744 aa)
  D-threo-isocitrate + NADP(+) = 2-oxoglutarate + CO2 + NADPH
- LeuB, Isocitrate dehydrogenase (COG0473; EC 1.1.1.42): MLG_RS02505 (WP_011628238.1, 388 aa), MLG_RS03425 (WP_011628413.1, 335 aa), MLG_RS06275 (WP_011628974.1, 361 aa), MLG_RS11935 (WP_011630095.1, 382 aa)
  D-threo-isocitrate + NADP(+) = 2-oxoglutarate + CO2 + NADPH
- SucA, 2-oxoglutarate dehydrogenase complex, dehydrogenase (E1) component (COG0567; EC 1.2.4.2): MLG_RS13190 (WP_011630342.1, 941 aa)
  N(6)-[(R)-lipoyl]-L-lysyl-[protein] + 2-oxoglutarate + H(+) = N(6)-[(R)-S(8)-succinyldihydrolipoyl]-L-lysyl-[protein] + CO2
- SucD, Succinyl-CoA synthetase, alpha subunit (COG0074; EC 6.2.1.5): MLG_RS12885 (WP_011630281.1, 290 aa)
  succinate + ATP + CoA = succinyl-CoA + ADP + phosphate
- SucC, Succinyl-CoA synthetase, beta subunit (COG0045; EC 6.2.1.5): MLG_RS12880 (WP_011630280.1, 391 aa)
  succinate + ATP + CoA = succinyl-CoA + ADP + phosphate
- SdhA, Succinate dehydrogenase, flavoprotein subunit (COG1053; EC 1.3.5.1): MLG_RS06810 (WP_011629078.1, 596 aa)
  a quinone + succinate = fumarate + a quinol
- SdhB/FrdB, Succinate dehydrogenase, Fe-S protein subunit (COG0479; EC 1.3.5.1): MLG_RS06815 (WP_011629079.1, 258 aa)
  a quinone + succinate = fumarate + a quinol
- TtdA, Fumarate hydratase class I, N-terminal domain (COG1951; EC 4.2.1.2): MLG_RS12195 (WP_011630145.1, 505 aa)
  (S)-malate = fumarate + H2O
- FumA, Fumarate hydratase class I, C-terminal domain (COG1838; EC 4.2.1.2): MLG_RS12195 (WP_011630145.1, 505 aa)
  (S)-malate = fumarate + H2O
- FumC, Fumarase hydratase, class II (COG0114; EC 4.2.1.2): MLG_RS06935 (WP_011629103.1, 462 aa)
  (S)-malate = fumarate + H2O
- Mdh, Malate dehydrogenase (COG0039; EC 1.1.1.37): MLG_RS02495 (WP_011628236.1, 326 aa)
  (S)-malate + NAD(+) = oxaloacetate + NADH + H(+)
Not found in this genome: Icd (COG0538), AllD (COG2055)

Pathway or system: TCA cycle.
